Succinyl-CoA degradation in Spodoptera exigua

Class: Ketone metabolism. Proteins placed by automatic annotation (unreviewed entries).

Sub-pathway: acetoacetyl-CoA from succinyl-CoA
Step 1 of 1: 3-oxoacid CoA-transferase (EC 2.8.3.5). Genes: HW555_008706 (A0A835GAB5)
  a 3-oxo acid + succinyl-CoA = a 3-oxoacyl-CoA + succinate [RHEA:24564]
